protein > synthesis > ribosomal protein > prokaryotic > non-organellar > 50S subunit;protein
Chlamydomonas reinhardtii, MapMan bin assignment (MapMan 3, JGI v5.5)

Parent bin: protein > synthesis > ribosomal protein > prokaryotic > non-organellar
Child terms with annotated genes: protein > synthesis > ribosomal protein > prokaryotic > non-organellar > 50S subunit;protein > synthesis (4)

protein > synthesis > ribosomal protein > prokaryotic > non-organellar > 50S subunit;protein > synthesis (4):
- CHLRE_06g264350v5 (uncharacterized protein)
- CHLRE_10g423650v5 (uncharacterized protein)
- CHLRE_14g612450v5 (uncharacterized protein)
- CHLRE_17g722200v5 (uncharacterized protein)
